mmsyn_V5_bmb_sw_exnh3_02 (SystemsBioinformatics/ecmtool): Exchange and demand reactions
Organism: synthetic bacterium JCVI-Syn3A
76 reactions.

Boundary reactions, cytosol, leaves the system: Biomass: total.

Boundary reactions, extracellular space, leaves the system: L-Lactate; Pyruvate; Acetate; CO2; H+; H2O; Acetaldehyde; Formate.

Boundary reactions, extracellular space, enters the system: Tetra-L-aspartate; Tetra-L-glutamate; Tetra-glycine; Tetra-L-isoleucine; Tetra-L-alanine; Tetra-L-asparagine; Tetra-L-leucine; Tetra-L-glutamine; Tetra-L-histidine; Tetra-L-lysine; Tetra-L-proline; Tetra-L-phenylalanine; Tetra-L-threonine; Tetra-L-tryptophan; Tetra-L-tyrosine; Tetra-L-valine; Tetra-L-serine; Tetra-L-methionine; Glycine; L-Alanine; L-Arginine; L-Asparagine; L-Aspartate; L-Cysteine; L-Glutamate; L-Glutamine; L-Histidine; L-Isoleucine; L-Leucine; L-Lysine; L-Methionine; L-Phenylalanine; L-Proline; L-Serine; L-Threonine; L-Tryptophan; L-Tyrosine; L-Valine; Deoxycytidine; fatty acid; 5-formyltetrahydrofolate; D-Glucose; Glycerol; Guanine; Nicotinate; Phosphate; O2; riboflavin; Uracil; Deoxyuridine; Thymidine; Adenosine; Deoxyadenosine; Guanosine; Deoxyguanosine; CoA; pyridoxal phosphate; thiamin diphosphate; cholesterol; triacylglycerol; Sodium; Potassium; Magnesium; Calcium; Chloride; spermine.

Boundary reactions, extracellular space, both ways: NH3.